Glycolysis in Pantoea cypripedii

Class: Carbohydrate degradation. Proteins placed by automatic annotation (unreviewed entries).

Sub-pathway: D-glyceraldehyde 3-phosphate and glycerone phosphate from D-glucose
Step 2 of 4: glucose-6-phosphate isomerase (EC 5.3.1.9). Genes: pgi (HA50_00985, A0A1X1F060)
  alpha-D-glucose 6-phosphate = beta-D-fructose 6-phosphate [RHEA:11816]
Step 3 of 4: 6-phosphofructokinase (EC 2.7.1.11). Genes: HA50_09185 (A0A1X1EU95), pfkA (HA50_19955, A0A1X1EZN6)
  beta-D-fructose 6-phosphate + ATP = beta-D-fructose 1,6-bisphosphate + ADP + H(+) [RHEA:16109]
Step 4 of 4: fructose-bisphosphate aldolase (EC 4.1.2.13). Genes: HA50_15925 (A0A1X1EXM8)
  beta-D-fructose 1,6-bisphosphate = D-glyceraldehyde 3-phosphate + dihydroxyacetone phosphate [RHEA:14729]

Sub-pathway: D-glyceraldehyde 3-phosphate from glycerone phosphate
Step 1 of 1: triose-phosphate isomerase (EC 5.3.1.1). Genes: HA50_25555 (A0A1X1EMB3), tpiA (HA50_19940, A0A1X1F033)
  D-glyceraldehyde 3-phosphate = dihydroxyacetone phosphate [RHEA:18585]

Sub-pathway: pyruvate from D-glyceraldehyde 3-phosphate
Step 2 of 5: phosphoglycerate kinase (EC 2.7.2.3). Genes: pgk (HA50_15930, A0A1X1EXH1)
  (2R)-3-phosphoglycerate + ATP = (2R)-3-phospho-glyceroyl phosphate + ADP [RHEA:14801]
Step 3 of 5: phosphoglycerate mutase (2,3-diphosphoglycerate-dependent) (EC 5.4.2.11); phosphoglycerate mutase (2,3-diphosphoglycerate-independent) (EC 5.4.2.12). Genes: gpmA (HA50_24515, A0A1X1ELF5), gpmB (HA50_03170, A0A1X1ERC2), gpmA (HA50_05805, A0A1X1ES89)
  (2R)-2-phosphoglycerate = (2R)-3-phosphoglycerate [RHEA:15901]
Step 4 of 5: phosphopyruvate hydratase (EC 4.2.1.11). Genes: eno (HA50_24510, A0A1X1ELK5), eno (HA50_15380, A0A1X1EXQ4)
  (2R)-2-phosphoglycerate = phosphoenolpyruvate + H2O [RHEA:10164]
Step 5 of 5: pyruvate kinase (EC 2.7.1.40). Genes: HA50_08675 (A0A1X1ETS3), HA50_11165 (A0A1X1EV16)
  pyruvate + ATP = phosphoenolpyruvate + ADP + H(+) [RHEA:18157]
